MapMan bin: Nucleotide metabolism > pyrimidines > catabolism > dihydropyrimidine dehydrogenase (PYD1)
Species: Lolium perenne
Database: MapMan bin assignment (PLAZA 5.0)
Identifier: 6.2.4.3
Parent bin: Nucleotide metabolism > pyrimidines > catabolism

Genes assigned to this bin (1):
- V3.Lp_chr6_0G15528
